Organism: Rattus norvegicus (translated from human by orthology)

Regulation collected from pathway and interaction resources:
- Myc (Myc proto-oncogene protein) activates [this gene product] [SPIKE; PMID 17093053]
- A0A0G2JSI8 regulates transcription of [this gene product] [HTRIdb; PMID 20610535]
- Foxp3 regulates transcription of [this gene product] [HTRIdb; PMID 20554955]

Target: Mrpl1
Identifier: F1M9A4